Polypeptide chain elongation in Mucilaginibacter mallensis

Class: Protein biosynthesis. Proteins placed by automatic annotation (unreviewed entries).

Other members. Genes: efp (SAMN05216490_0736, A0A1H1QBK7), efp (SAMN05216490_4523, A0A1H2C0Z2)
